Pyridoxine 5'-phosphate biosynthesis in Candidatus Campylobacter infans

Class: Cofactor biosynthesis. Proteins placed by automatic annotation (unreviewed entries).

Sub-pathway: pyridoxine 5'-phosphate from D-erythrose 4-phosphate
Step 3 of 5: phosphoserine transaminase (EC 2.6.1.52). Genes: serC (CINF_1524, A0A7H9CK38)
  O-phospho-L-serine + 2-oxoglutarate = 3-phosphooxypyruvate + L-glutamate [RHEA:14329]
  4-(phosphooxy)-L-threonine + 2-oxoglutarate = (R)-3-hydroxy-2-oxo-4-phosphooxybutanoate + L-glutamate [RHEA:16573]
Step 4 of 5: 4-hydroxythreonine-4-phosphate dehydrogenase (EC 1.1.1.262). Genes: pdxA (CINF_1305, A0A7H9CI51)
  4-(phosphooxy)-L-threonine + NAD(+) = 3-amino-2-oxopropyl phosphate + CO2 + NADH [RHEA:32275]
Step 5 of 5: pyridoxine 5'-phosphate synthase (EC 2.6.99.2). Genes: pdxJ (CINF_0882, A0A7H9CMD6)
  3-amino-2-oxopropyl phosphate + 1-deoxy-D-xylulose 5-phosphate = pyridoxine 5'-phosphate + phosphate + 2 H2O + H(+) [RHEA:15265]
